Organism: Anaerocolumna cellulosilytica. Proteins placed by automatic annotation (unreviewed entries).

Member: ethanolamine ammonia-lyase (EC 4.3.1.7). Genes: eutC (acsn021_25490, A0A6S6R693), eutB (acsn021_25500, A0A6S6R7P8)
  ethanolamine = acetaldehyde + NH4(+) [RHEA:15313]

Pathway: ethanolamine degradation (amine and polyamine degradation) in Anaerocolumna cellulosilytica.
